One subsystem of AGORA2 Allobaculum stercoricanis DSM 13633, a genome-scale metabolic model of Allobaculum stercoricanis DSM 13633, version 2.01: 6 reactions and 3 genes.

- Citrate <-> cis-Aconitate + H2O in the cytosol. aconitase (half-reaction A, Citrate hydro-lyase) (EC 4.2.1.3), encoded by unknown gene and ALLST_RS0102630.
- cis-Aconitate + H2O <-> Isocitrate in the cytosol. aconitase (half-reaction B, Isocitrate hydro-lyase) (EC 4.2.1.3), encoded by ALLST_RS0102630 and unknown gene.
- 2-Demethylmenaquinol 8 + Fumarate -> 2-Demethylmenaquinone 8 + Succinate in the cytosol. fumarate reductase (EC 1.3.99.1), no gene assigned.
- Fumarate + Ubiquinol-8 -> Ubiquinone-8 + Succinate in the cytosol. fumarate reductase (EC 1.3.99.1), no gene assigned.
- Fumarate + H2O <-> L-malate in the cytosol. Fumarase (EC 4.2.1.2), encoded by ALLST_RS0103675.
- Citrate + CoA + H+ <-> Acetyl-CoA + H2O + Oxaloacetate in the cytosol. Oxaloacetate synthase, reversible (EC 2.3.3.1, 2.3.3.3, 4.1.3.7), encoded by ALLST_RS0102625.

Genes: ALLST_RS0102630, ALLST_RS0103675, ALLST_RS0102625

Subsystem: Citric acid cycle